A KEGG organism pathway
Organism: Pseudomonas citronellolis (Prokaryotes > Bacteria > other Gammaproteobacteria > Pseudomonas)
The steps and any description are KEGG's general ones. This genome's genes are matched to them by orthology.

Reaction sequence 1:
Step 1: UDP-glucose => UDP-glucuronate. UDP-glucose + H2O + 2 NAD+ <=> UDP-glucuronate + 2 NADH + 2 H+ (R00286, EC 1.1.1.22). Catalysed by UDPglucose 6-dehydrogenase: ywqF (PcP3B5_10920).
Step 2: UDP-glucuronate => UDP-L-Ara4O. UDP-glucuronate + NAD+ <=> UDP-L-Ara4O + CO2 + NADH + H+ (R07658, EC 1.1.1.305). Catalysed by UDP-4-amino-4-deoxy-L-arabinose formyltransferase / UDP-glucuronic acid dehydrogenase (UDP-4-keto-hexauronic acid decarboxylating): arnA (PcP3B5_10970).
Step 3: UDP-L-Ara4O => UDP-L-Ara4N. UDP-L-Ara4O + L-Glutamate <=> UDP-L-Ara4N + 2-Oxoglutarate (R07659, EC 2.6.1.87). Catalysed by UDP-4-amino-4-deoxy-L-arabinose-oxoglutarate aminotransferase: arnB (PcP3B5_10990).
Step 4: UDP-L-Ara4N => UDP-L-Ara4FN. 10-Formyltetrahydrofolate + UDP-L-Ara4N <=> Tetrahydrofolate + UDP-L-Ara4FN (R07660, EC 2.1.2.13). Catalysed by UDP-4-amino-4-deoxy-L-arabinose formyltransferase / UDP-glucuronic acid dehydrogenase (UDP-4-keto-hexauronic acid decarboxylating): arnA.
Step 5: UDP-L-Ara4FN => Undecaprenyl phosphate alpha-L-Ara4FN. UDP-L-Ara4FN + di-trans,poly-cis-Undecaprenyl phosphate <=> Undecaprenyl phosphate alpha-L-Ara4FN + UDP (R07661, EC 2.4.2.53). Catalysed by undecaprenyl-phosphate 4-deoxy-4-formamido-L-arabinose transferase: arnC (PcP3B5_10980).
Step 6: Undecaprenyl phosphate alpha-L-Ara4FN => Undecaprenyl phosphate alpha-L-Ara4N. Undecaprenyl phosphate alpha-L-Ara4FN + H2O <=> Undecaprenyl phosphate alpha-L-Ara4N + Formate (R07662, EC 3.5.1.-). Catalysed by undecaprenyl phosphate-alpha-L-ara4FN deformylase: arnD (PcP3B5_10960).

Reaction sequence 2:
Step 1: Sedoheptulose 7-phosphate <=> D-glycero-beta-D-manno-Heptose 7-phosphate (R05645, EC 5.3.1.28). Catalysed by D-sedoheptulose 7-phosphate isomerase: gmhA (PcP3B5_12060).
Step 2: D-glycero-beta-D-manno-Heptose 7-phosphate => D-glycero-beta-D-manno-Heptose 1,7-bisphosphate. ATP + D-glycero-beta-D-manno-Heptose 7-phosphate <=> ADP + D-glycero-beta-D-manno-Heptose 1,7-bisphosphate (R05646, EC 2.7.1.167). Catalysed by D-beta-D-heptose 7-phosphate kinase / D-beta-D-heptose 1-phosphate adenosyltransferase: hldE (PcP3B5_57490).
Step 3: D-glycero-beta-D-manno-Heptose 1,7-bisphosphate => D-glycero-beta-D-manno-Heptose 1-phosphate. D-glycero-beta-D-manno-Heptose 1,7-bisphosphate + H2O <=> D-glycero-beta-D-manno-Heptose 1-phosphate + Orthophosphate (R05647, EC 3.1.3.82). Catalysed by D-glycero-D-manno-heptose 1,7-bisphosphate phosphatase: PcP3B5_00090.
Step 4: D-glycero-beta-D-manno-Heptose 1-phosphate => ADP-D-glycero-beta-D-manno-heptose. ATP + D-glycero-beta-D-manno-Heptose 1-phosphate <=> Diphosphate + ADP-D-glycero-beta-D-manno-heptose (R05644, EC 2.7.7.70). Catalysed by D-beta-D-heptose 7-phosphate kinase / D-beta-D-heptose 1-phosphate adenosyltransferase: hldE.
Step 5: ADP-D-glycero-beta-D-manno-heptose <=> ADP-L-glycero-beta-D-manno-heptose (R05176, EC 5.1.3.20). Catalysed by ADP-L-glycero-D-manno-heptose 6-epimerase: hldD (PcP3B5_45100).

Reaction sequence 3:
Step 1: D-Ribulose 5-phosphate <=> D-Arabinose 5-phosphate. D-Arabinose 5-phosphate <=> D-Ribulose 5-phosphate (R01530, EC 5.3.1.13). Catalysed by arabinose-5-phosphate isomerase: kdsD (PcP3B5_11720).
Step 2: D-Arabinose 5-phosphate => 3-Deoxy-D-manno-octulosonate 8-phosphate. 3-Deoxy-D-manno-octulosonate 8-phosphate + Orthophosphate <=> Phosphoenolpyruvate + D-Arabinose 5-phosphate + H2O (R03254, EC 2.5.1.55). Catalysed by 2-dehydro-3-deoxyphosphooctonate aldolase (KDO 8-P synthase): kdsA (PcP3B5_47530).
Step 3: 3-Deoxy-D-manno-octulosonate 8-phosphate => 3-Deoxy-D-manno-octulosonate. 3-Deoxy-D-manno-octulosonate 8-phosphate + H2O <=> 3-Deoxy-D-manno-octulosonate + Orthophosphate (R03350, EC 3.1.3.45). Catalysed by 3-deoxy-D-manno-octulosonate 8-phosphate phosphatase (KDO 8-P phosphatase): kdsC (PcP3B5_11710).
Step 4: 3-Deoxy-D-manno-octulosonate => CMP-3-deoxy-D-manno-octulosonate. CTP + 3-Deoxy-D-manno-octulosonate <=> Diphosphate + CMP-3-deoxy-D-manno-octulosonate (R03351, EC 2.7.7.38). Catalysed by 3-deoxy-manno-octulosonate cytidylyltransferase (CMP-KDO synthetase): kdsB (PcP3B5_19520).

Reaction sequence 4:
Step 1: D-Glucose 1-phosphate => dTDP-glucose. dTTP + D-Glucose 1-phosphate <=> Diphosphate + dTDP-glucose (R02328, EC 2.7.7.24). Catalysed by glucose-1-phosphate thymidylyltransferase: rmlA1 (PcP3B5_59100).
Step 2: dTDP-glucose => dTDP-4-oxo-6-deoxy-D-glucose. dTDP-glucose <=> dTDP-4-oxo-6-deoxy-D-glucose + H2O (R06513, EC 4.2.1.46). Catalysed by dTDP-glucose 4,6-dehydratase: rfbB (PcP3B5_59080).
Step 3: dTDP-4-oxo-6-deoxy-D-glucose <=> dTDP-4-dehydro-beta-L-rhamnose (R06514, EC 5.1.3.13). Catalysed by dTDP-4-dehydrorhamnose 3,5-epimerase: rmlC (PcP3B5_59110).
Step 4: dTDP-4-dehydro-beta-L-rhamnose => dTDP-L-rhamnose. dTDP-L-rhamnose + NADP+ <=> dTDP-4-dehydro-beta-L-rhamnose + NADPH + H+ (R02777, EC 1.1.1.133). Catalysed by dTDP-4-dehydrorhamnose reductase: rmlD (PcP3B5_08410), rfbD (PcP3B5_59090).

Reaction sequence 5:
Step 1: UDP-N-acetyl-alpha-D-glucosamine => UDP-2-acetamido-4-dehydro-2,6-dideoxyglucose. UDP-N-acetyl-alpha-D-glucosamine <=> UDP-2-acetamido-4-dehydro-2,6-dideoxyglucose + H2O (R10266, EC 4.2.1.135). Catalysed by UDP-N-acetylglucosamine 4,6-dehydratase: pglF (PcP3B5_17460).
Step 2: UDP-2-acetamido-4-dehydro-2,6-dideoxyglucose => UDP-2-acetamido-2,6-dideoxy-alpha-D-glucose. UDP-2-acetamido-4-dehydro-2,6-dideoxyglucose + NADPH + H+ <=> UDP-2-acetamido-2,6-dideoxy-alpha-D-glucose + NADP+ (R12556, EC 1.1.1.426). Catalysed by UDP-N-acetyl-alpha-D-quinovosamine dehydrogenase: PcP3B5_17440. Alternatively: UDP-2-acetamido-4-dehydro-2,6-dideoxyglucose + NADH + H+ <=> UDP-2-acetamido-2,6-dideoxy-alpha-D-glucose + NAD+ (R12760, EC 1.1.1.426). Catalysed by UDP-N-acetyl-alpha-D-quinovosamine dehydrogenase: PcP3B5_17440.

Reaction sequence 6:
Step 1: GDP-mannose => GDP-4-dehydro-6-deoxy-D-mannose. GDP-mannose <=> GDP-4-dehydro-6-deoxy-D-mannose + H2O (R00888, EC 4.2.1.47). Catalysed by GDPmannose 4,6-dehydratase: gmd (PcP3B5_01730).
Step 2: GDP-4-dehydro-6-deoxy-D-mannose => GDP-6-deoxy-D-mannose. GDP-6-deoxy-D-mannose + NAD+ <=> GDP-4-dehydro-6-deoxy-D-mannose + NADH + H+ (R03397, EC 1.1.1.281). Catalysed by GDP-4-dehydro-6-deoxy-D-mannose reductase: rmd (PcP3B5_01740). Alternatively: GDP-6-deoxy-D-mannose + NADP+ <=> GDP-4-dehydro-6-deoxy-D-mannose + NADPH + H+ (R03399, EC 1.1.1.281). Catalysed by GDP-4-dehydro-6-deoxy-D-mannose reductase: rmd.

Reaction sequence 7 (genes listed for only part of it):
Step 1: Sedoheptulose 7-phosphate <=> D-glycero-alpha-D-manno-Heptose 7-phosphate (R09769, EC 5.3.1.28). Catalysed by D-sedoheptulose 7-phosphate isomerase: gmhA.
Step 2: D-glycero-alpha-D-manno-Heptose 7-phosphate => D-glycero-alpha-D-manno-Heptose 1,7-bisphosphate. Reaction R09770. No gene is listed for this step.
Step 3: D-glycero-alpha-D-manno-Heptose 1,7-bisphosphate => D-glycero-alpha-D-manno-Heptose 1-phosphate. D-glycero-alpha-D-manno-Heptose 1,7-bisphosphate + H2O <=> D-glycero-alpha-D-manno-Heptose 1-phosphate + Orthophosphate (R09771, EC 3.1.3.83). Catalysed by D-glycero-D-manno-heptose 1,7-bisphosphate phosphatase: PcP3B5_00090.
Step 4: D-glycero-alpha-D-manno-Heptose 1-phosphate => GDP-D-glycero-alpha-D-manno-heptose. Reaction R09772. No gene is listed for this step.

Further reactions:
  CDP-4-dehydro-6-deoxy-D-glucose => CDP-4-dehydro-3,6-dideoxy-D-glucose. CDP-4-dehydro-3,6-dideoxy-D-glucose + NAD+ + H2O <=> CDP-4-dehydro-6-deoxy-D-glucose + NADH + H+ (R03391, EC 1.17.1.1). Catalysed by CDP-4-dehydro-6-deoxyglucose reductase, E3: ascD (PcP3B5_04450).
  CDP-4-dehydro-6-deoxy-D-glucose => CDP-4-dehydro-3,6-dideoxy-D-glucose. CDP-4-dehydro-3,6-dideoxy-D-glucose + NADP+ + H2O <=> CDP-4-dehydro-6-deoxy-D-glucose + NADPH + H+ (R03392, EC 1.17.1.1). Catalysed by CDP-4-dehydro-6-deoxyglucose reductase, E3: ascD.
  D-Mannose 1-phosphate <=> GDP-mannose. GTP + D-Mannose 1-phosphate <=> Diphosphate + GDP-mannose (R00885, EC 2.7.7.13). Catalysed by mannose-1-phosphate guanylyltransferase / mannose-6-phosphate isomerase: algA_1 (PcP3B5_01720), algA_2 (PcP3B5_50790).
  D-Glucose 1-phosphate <=> UDP-glucose. UTP + D-Glucose 1-phosphate <=> Diphosphate + UDP-glucose (R00289, EC 2.7.7.9). Catalysed by UTP--glucose-1-phosphate uridylyltransferase: gtaB (PcP3B5_27850).
  N-Acetyl-alpha-D-glucosamine 1-phosphate => UDP-N-acetyl-alpha-D-glucosamine. UTP + N-Acetyl-alpha-D-glucosamine 1-phosphate <=> Diphosphate + UDP-N-acetyl-alpha-D-glucosamine (R00416, EC 2.7.7.23). Catalysed by bifunctional UDP-N-acetylglucosamine pyrophosphorylase / glucosamine-1-phosphate N-acetyltransferase: glmU (PcP3B5_62150).

This pathway is O-Antigen nucleotide sugar biosynthesis - Pseudomonas citronellolis.
KEGG pathway pcq00541
Class: Metabolism > Glycan biosynthesis and metabolism

Modules complete in this genome:
  CMP-KDO biosynthesis, ribulose-5P => CMP-KDO (M00063)
  ADP-LDmanHep biosynthesis, sedoheptulose-7P => ADP-LDmanHep (M00064)
  Und-P-alpha-L-Ara4N biosynthesis, UDP-Glc => UDP-L-Ara4FN => Und-P-alpha-L-Ara4N (M00761)
  dTDP-L-Rha biosynthesis, Glc-1P => dTDP-L-Rha (M00793)
  UDP-QuiNAc biosynthesis, UDP-GlcNAc => UDP-QuiNAc (M01009)
  GDP-D-Rha biosynthesis, GDP-Man => GDP-D-Rha (M01018)
